(R)-pantothenate biosynthesis in Paenibacillus rhizophilus

Class: Cofactor biosynthesis. Proteins placed by automatic annotation (unreviewed entries).

Sub-pathway: (R)-pantoate from 3-methyl-2-oxobutanoate
Step 1 of 2: 3-methyl-2-oxobutanoate hydroxymethyltransferase (EC 2.1.2.11). Genes: panB (EH198_00600, A0A3N9Q643)
  (6R)-5,10-methylene-5,6,7,8-tetrahydrofolate + 3-methyl-2-oxobutanoate + H2O = 2-dehydropantoate + (6S)-5,6,7,8-tetrahydrofolate [RHEA:11824]
Step 2 of 2: 2-dehydropantoate 2-reductase (EC 1.1.1.169). Genes: EH198_15030 (A0A3N9P5I0), EH198_11535 (A0A3N9P626)
  (R)-pantoate + NADP(+) = 2-dehydropantoate + NADPH + H(+) [RHEA:16233]

Sub-pathway: beta-alanine from L-aspartate
Step 1 of 1: aspartate 1-decarboxylase (EC 4.1.1.11). Genes: panD (EH198_00610, A0A3N9P9Q3)
  L-aspartate + H(+) = beta-alanine + CO2 [RHEA:19497]

Sub-pathway: (R)-pantothenate from (R)-pantoate and beta-alanine
Step 1 of 1: pantoate--beta-alanine ligase (AMP-forming) (EC 6.3.2.1). Genes: panC (EH198_00605, A0A3N9PCK5)
  (R)-pantoate + beta-alanine + ATP = (R)-pantothenate + AMP + diphosphate + H(+) [RHEA:10912]
